A KEGG organism pathway
Organism: Solanum pennellii (Eukaryotes > Plants > Eudicots > Nightshade family)
Genes are placed on KEGG's reference pathway by orthology. The organism may not use every step.

Genes:
- 107015241: uncharacterized protein LOC107015241 [K01278; EC 3.4.14.5]
- 107017929: vacuolar-sorting protein BRO1-like [K12200]
- 107020598: vacuolar-sorting protein BRO1 isoform X1 [K12200]
- 107012062: ESCRT-related protein CHMP1A [K12197]
- 107023737: ESCRT-related protein CHMP1A-like [K12197]
- 107003108: vacuolar protein sorting-associated protein 32 homolog 2-like [K12194]
- 107018618: vacuolar protein sorting-associated protein 32 homolog 2 [K12194]
- 107028747: vacuolar protein sorting-associated protein 32 homolog 2-like [K12194]
- 107011429: charged multivesicular body protein 7 isoform X2 [K15053]
- 107004466: protein SUPPRESSOR OF K(+) TRANSPORT GROWTH DEFECT 1-like [K12196]
- 107004469: protein SUPPRESSOR OF K(+) TRANSPORT GROWTH DEFECT 1 isoform X1 [K12196]
- 107004709: protein SUPPRESSOR OF K(+) TRANSPORT GROWTH DEFECT 1-like [K12196]
- 107029447: protein ELC-like [K12183]
- 107030398: protein ELC-like [K12183]
- 107031997: protein ELC-like [K12183]

Name of this pathway: Virion - Hepatitis viruses - Solanum pennellii
KEGG pathway spen03272
Class: Genetic Information Processing > Information processing in viruses
